# Phytohormone action > auxin > perception and signal transduction > transcriptional repressor (IAA/AUX)

Organism: Ceratophyllum demersum
Source: MapMan bin assignment (PLAZA 5.0)

Genes assigned to this bin (35):
CDE04G3787, CDE07G1806, CDE02G2101, CDE07G0599, CDE06G2344, CDE02G2756, CDE06G1844, CDE04G1249, CDE06G1728, CDE11G0713, CDE07G0221, CDE07G1697, CDE05G1913, CDE05G3067, CDE09G0512, CDE02G4146, CDE06G1329, CDE02G4449, CDE02G3673, CDE06G1503, CDE04G3204, CDE07G0314, CDE05G3088, CDE06G0900, CDE04G2215,
CDE04G1717, CDE01G0339, CDE02G1313, CDE07G0483, CDE06G2645, CDE06G2741, CDE03G0194, CDE07G0750, CDE03G0130, CDE01G0612

Identifier: 11.2.2.2
Parent bin: Phytohormone action > auxin > perception and signal transduction
